Urea cycle in Metabacillus indicus

Class: Nitrogen metabolism. Proteins placed by automatic annotation (unreviewed entries).

Sub-pathway: L-ornithine and urea from L-arginine
Step 1 of 1: arginase (EC 3.5.3.1). Genes: GS18_0218605 (A0A084GK13)
  L-arginine + H2O = urea + L-ornithine [RHEA:20569]
